Glycerol degradation via glycerol kinase pathway in Diploscapter pachys

Class: Polyol metabolism. Proteins placed by automatic annotation (unreviewed entries).

Sub-pathway: sn-glycerol 3-phosphate from glycerol
Step 1 of 1: glycerol kinase (EC 2.7.1.30). Genes: WR25_16978 (A0A2A2JKH9), WR25_14574 (A0A2A2LRH7)
  glycerol + ATP = sn-glycerol 3-phosphate + ADP + H(+) [RHEA:21644]

Not placed at a step:
Other members. Genes: WR25_00380 (A0A2A2JYW6), WR25_26664 (A0A2A2KI32)
